Organism: Marinobacterium mangrovicola. Proteins placed by automatic annotation (unreviewed entries).

Member: cysteine desulfurase (EC 2.8.1.7). Genes: iscS (CLV83_2526, A0A4R1GCS9)
  (sulfur carrier)-H + L-cysteine = (sulfur carrier)-SH + L-alanine [RHEA:43892]

Pathway: iron-sulfur cluster biosynthesis (cofactor biosynthesis) in Marinobacterium mangrovicola.
